Coenzyme A biosynthesis in Bradyrhizobium niftali

Class: Cofactor biosynthesis. Proteins placed by automatic annotation (unreviewed entries).

Sub-pathway: CoA from (R)-pantothenate
Step 1 of 5: pantothenate kinase (EC 2.7.1.33). Genes: coaA (E4K65_39240, A0A4Y9LCN7)
  (R)-pantothenate + ATP = (R)-4'-phosphopantothenate + ADP + H(+) [RHEA:16373]
Step 3 of 5: phosphopantothenoylcysteine decarboxylase (EC 4.1.1.36); phosphopantothenate--cysteine ligase (CTP) (EC 6.3.2.5). Genes: coaBC (E4K65_17100, A0A4Y9LX04)
  N-[(R)-4-phosphopantothenoyl]-L-cysteine + H(+) = (R)-4'-phosphopantetheine + CO2 [RHEA:16793]
  (R)-4'-phosphopantothenate + L-cysteine + CTP = N-[(R)-4-phosphopantothenoyl]-L-cysteine + CMP + diphosphate + H(+) [RHEA:19397]
Step 4 of 5: pantetheine-phosphate adenylyltransferase (EC 2.7.7.3). Genes: coaD (E4K65_17980, A0A4Y9LVV2)
  (R)-4'-phosphopantetheine + ATP + H(+) = 3'-dephospho-CoA + diphosphate [RHEA:19801]
Step 5 of 5: dephospho-CoA kinase (EC 2.7.1.24). Genes: coaE (E4K65_39155, A0A4Y9LBP1)
  3'-dephospho-CoA + ATP = ADP + CoA + H(+) [RHEA:18245]
